L-phenylalanine biosynthesis in Flavobacterium petrolei

Class: Amino-acid biosynthesis. Proteins placed by automatic annotation (unreviewed entries).

Sub-pathway: phenylpyruvate from prephenate
Step 1 of 1: prephenate dehydratase (EC 4.2.1.51). Genes: DR871_006285 (A0A482U1N2)
  prephenate + H(+) = 3-phenylpyruvate + CO2 + H2O [RHEA:21648]
